Organism: Ureibacillus xyleni. Proteins placed by automatic annotation (unreviewed entries).

Other members. Genes: SAMN05880501_101264 (A0A285RB41)

Pathway: UDP-alpha-D-xylose biosynthesis (nucleotide-sugar biosynthesis) in Ureibacillus xyleni.
